Tonsl
Organism: Rattus norvegicus (translated from human by orthology)
Identifier: D4A615
Protein name: Tonsoku-like protein

Regulation collected from pathway and interaction resources:
Binding partners, no direction known: A0A8I5ZUP3 [HINT, IntAct, SPIKE; PMID 17353931, 33961781, 17145710]